KDO(2)-lipid A biosynthesis in Spirobacillus cienkowskii

Class: Glycolipid biosynthesis. Proteins placed by automatic annotation (unreviewed entries).

Other members. Genes: acpP (DCC88_06000, A0A369KTR1)
